Novobiocin biosynthesis - Actinomyces capricornis
KEGG pathway acap00401
Organism: Actinomyces capricornis (Prokaryotes > Bacteria > Actinomycetota > Actinomyces)
The steps and any description are KEGG's general ones. This genome's genes are matched to them by orthology.
Class: Metabolism > Biosynthesis of other secondary metabolites

Reactions:
- L-Tyrosine <=> 3-(4-Hydroxyphenyl)pyruvate. L-Tyrosine + 2-Oxoglutarate <=> 3-(4-Hydroxyphenyl)pyruvate + L-Glutamate (R00734, EC 2.6.1.1, 2.6.1.9). Catalysed by aspartate aminotransferase: MANAM107_16350; histidinol-phosphate aminotransferase: hisC_1 (MANAM107_00810), hisC_2 (MANAM107_11740).
- Prephenate => 3-(4-Hydroxyphenyl)pyruvate. Prephenate + NAD+ <=> 3-(4-Hydroxyphenyl)pyruvate + CO2 + NADH + H+ (R01728, EC 1.3.1.12). Catalysed by prephenate dehydrogenase: MANAM107_24870.

Compounds on the reference map, across all species:
L-Tyrosine; L-Proline; Prephenate; 3-(4-Hydroxyphenyl)pyruvate; Coumermycin A1; Novobiocin; Clorobiocin; 3-Dimethylallyl-4-hydroxyphenylpyruvate; 3-Dimethylallyl-4-hydroxymandelic acid; 3-Dimethylallyl-4-hydroxybenzoate; 3-Dimethylallyl-4-hydroxybenzaldehyde; 3-Dimethylallyl-beta-hydroxy-L-tyrosyl-[pcp]; L-Tyrosyl-[pcp]; beta-Hydroxy-L-tyrosyl-[pcp]; beta-Keto-L-tyrosyl-[pcp]; 2-Hydroxy-beta-keto-L-tyrosyl-[pcp]; 3-Amino-4,7-dihydroxycoumarin; 3-Amino-4,7-dihydroxy-8-chlorocoumarin; L-Prolyl-[pcp]; Chlorobiocic acid; Novclobiocin 105; Novclobiocin 104; Novobiocic acid; Demethyldecarbamoylnovobiocin; Decarbamoylnovobiocin; 3-Methylpyrrole-2,4-dicarboxylic acid; Coumermic acid; Coumermycin D; dTDP-5-dimethyl-L-lyxose; Pyrrole-2-carbonyl-[pcp]; 8-Demethylnovobiocic acid; 5-[[(4,7-Dihydroxy-2-oxo-2H-1-benzopyran-3-yl)amino]carbonyl]-4-methyl-1H-pyrrole-3-carboxylate

Related pathways:
- Arginine and proline metabolism; Phenylalanine, tyrosine and tryptophan biosynthesis; Polyketide sugar unit biosynthesis
